Reactions with no subsystem in Cladosiphon okamuranus (part 7 of 11)
Subsystem of cokagem C.okamuranus carotenoid curated, a genome-scale metabolic model of Cladosiphon okamuranus. It holds 1434 reactions and 4332 genes.

reaction | equation | compartment | EC | gene rule | PMID
nucleotidase | a nucleotide + H2O => a nucleoside + phosphate | cytosol | - | (g7123.t1) or (g16594.t1) or (g5839.t1) or (g14907.t1) or (g8068.t1) or (g15565.t1) or (g8392.t1) or (g6909.t1) or (g6909.t2) or (g3955.t1) or (g17078.t1) | -
o-aminophenol oxidase | 4 2-aminophenol + 3 oxygen => 6 H2O + 2 isophenoxazine | cytosol | - | (g18850.t1) or (g10482.t1) or (g11098.t1) | -
alpha-keto acid-omega-amidase | H2O + a monoamide of a dicarboxylate <=> ammonium + a dicarboxylate | cytosol | - | g7032.t1 | -
orotidine-5'-phosphate decarboxylase | orotidine 5'-phosphate + H+ => UMP + CO2 | cytosol | - | g13417.t1 | -
oxaloacetate tautomerase | enol-oxaloacetate => oxaloacetate | cytosol | - | g15112.t1 | -
ATP:pantothenate 4'-phosphotransferase | pantetheine + ATP <=> 4'-phosphopantetheine + ADP + H+ | cytosol | - | (g10652.t2) or (g10652.t1) | -
Pyruvate dehydrogenase (lipoamide), chloroplast irreversible | lipoamide + 2-(α-hydroxyethyl)thiamine diphosphate => thiamine diphosphate + S-acetyldihydrolipoamide | chloroplast | 1.2.4.1 | g16637.t1 | -
Phosphoenolpyruvate:Pi antiporter, chloroplast | phosphoenolpyruvate [cytosol] + phosphate [chloroplast] => phosphate [cytosol] + phosphoenolpyruvate [chloroplast] | several | - | g16225.t1 | -
peptidyl-prolyl cis-trans isomerase | a [protein]-L-proline (ω = 180) <=> a [protein]-L-proline (ω = 0) | cytosol | - | (g5932.t1) or (g6256.t1) or (g7439.t1) or (g11141.t1) or (g3746.t1) or (g7289.t1) or (g5330.t1) or (g9145.t1) or (g13221.t1) or (g14112.t1) or (g16598.t1) or (g10381.t1) or (g7863.t1) or (g10635.t1) or (g7839.t1) or (g4392.t1) or (g5455.t1) or (g17159.t1) or (g9124.t1) or (g9360.t1) or (g12264.t1) or (g12274.t1) or (g11299.t1) or (g5641.t1) or (g10380.t1) or (g9570.t1) or (g8879.t1) or (g6230.t1) or (g8896.t1) or (g7051.t1) or (g17626.t1) or (g3893.t1) or (g8280.t1) or (g9772.t1) or (g14505.t1) or (g7496.t1) or (g7496.t3) or (g7496.t2) or (g9518.t1) or (g9518.t2) or (g15037.t1) or (g15037.t2) or (g11167.t1) or (g11167.t2) or (g11167.t3) or (g10461.t1) or (g6764.t1) or (g7635.t1) or (g5516.t1) or (g18217.t1) or (g8731.t1) or (g10136.t1) or (g8427.t1) or (g11640.t1) or (g17934.t1) or (g17297.t1) or (g13436.t1) or (g3576.t1) or (g4475.t1) or (g7011.t1) or (g3455.t1) or (g10376.t1) or (g15572.t1) or (g5001.t1) or (g9839.t1) or (g4730.t1) | -
peroxidase | hydrogen peroxide + 2 a phenolic donor => 2 a phenoxyl radical of a phenolic donor + 2 H2O | cytosol | - | (g7799.t1) or (g18225.t1) or (g17493.t1) or (g3371.t1) or (g17214.t1) or (g7963.t1) or (g11419.t1) or (g8767.t1) or (g17465.t1) or (g5801.t1) or (g11177.t1) or (g10525.t1) or (g17405.t1) or (g14589.t1) or (g14994.t1) or (g11555.t1) or (g17018.t1) or (g4060.t1) or (g15122.t1) or (g11917.t1) or (g4217.t1) or (g11134.t1) or (g10313.t1) or (g13066.t1) or (g16837.t1) or (g13062.t1) or (g13062.t2) or (g13450.t2) or (g13451.t1) or (g13450.t1) or (g10147.t1) or (g18333.t1) or (g10978.t2) or (g10978.t1) or (g7271.t1) or (g8079.t1) or (g11119.t1) or (g15027.t2) or (g13109.t1) or (g13109.t2) or (g11480.t1) or (g11479.t1) or (g3446.t2) or (g3446.t1) or (g17619.t1) or (g8163.t1) or (g10012.t1) or (g12704.t1) or (g17620.t1) or (g6246.t1) or (g13441.t1) or (g12658.t2) or (g12658.t1) or (g16996.t1) or (g19111.t1) or (g18742.t1) or (g17893.t1) or (g3777.t1) or (g3777.t2) or (g16997.t1) or (g16995.t1) or (g3776.t1) or (g17894.t1) or (g10387.t1) or (g11339.t1) or (g18261.t2) or (g18261.t1) or (g3778.t1) or (g17461.t1) or (g10212.t1) or (g10206.t1) or (g10214.t1) or (g10291.t1) or (g10211.t1) or (g10208.t1) or (g10204.t1) or (g10205.t1) or (g17629.t1) or (g6317.t1) or (g18350.t2) or (g18350.t1) or (g6343.t1) or (g6346.t1) or (g6354.t1) or (g11802.t1) or (g18523.t1) or (g10388.t1) or (g3986.t1) or (g14414.t1) or (g15027.t1) or (g15549.t1) or (g3985.t1) or (g11804.t1) or (g10730.t1) or (g15805.t2) or (g6244.t1) or (g10751.t1) or (g5935.t1) or (g9040.t1) or (g15113.t1) or (g12515.t1) or (g9286.t1) or (g11812.t1) or (g10377.t1) or (g15805.t1) or (g9287.t1) or (g3931.t1) or (g9791.t1) or (g16971.t1) | -
D-Glycerate-2-phosphate phosphohydrolase | H2O + 2-phospho-D-glycerate => D-glycerate + phosphate | cytosol | - | - | -
Pi:Na+ symporter, chloroplast | phosphate [chloroplast] + Na+ [chloroplast] => phosphate [cytosol] + Na+ [cytosol] | several | - | g11164.t1 | -
Pi:Na+ symporter, mitochondrial | phosphate [cytosol] + Na+ [cytosol] <=> Na+ [mitochondrion] + phosphate [mitochondrion] | several | - | g11164.t1 | -
phosphate transport, mitochondrial | H+ [cytosol] + phosphate [cytosol] <=> phosphate [mitochondrion] + H+ [mitochondrion] | several | - | (g7648.t1) or (g11164.t1) | -
plasmalogen synthase | a 1-(1-alkenyl)-sn-glycero-3-phosphocholine + an acyl-CoA <=> a plasmenylcholine + CoA | cytosol | - | (g6168.t1) or (g9473.t1) | -
PNPase | phosphate + a purine ribonucleoside <=> α-D-ribose-1-phosphate + a purine base | cytosol | - | (g5554.t1) or (g5554.t2) | -
RXN-14029 | phosphate + a purine 2'-deoxyribonucleoside <=> a purine base + 2-deoxy-α-D-ribose 1-phosphate | cytosol | - | (g5554.t1) or (g5554.t2) | -
Polyamine oxidase | H2O + N1-acetylspermine + oxygen => N1-acetylspermidine + 3-aminopropanal + hydrogen peroxide | cytosol | - | (g10173.t1) or (g4623.t1) or (g4623.t2) | -
2'(3')-polynucleotidase | a 3'-phosphopolynucleotide + H2O => a generic polynucleotide substrate + phosphate | cytosol | - | g17685.t1 | -
Staphylococcus aureus nuclease | a generic polynucleotide substrate + H2O => a 3' phosphooligonucleotide RNA + a nucleoside 3'-monophosphate | cytosol | - | (g14814.t2) or (g14814.t1) | -
nucleotidase | a nucleoside 3'-monophosphate + H2O => a nucleoside + phosphate | cytosol | - | (g7123.t1) or (g16594.t1) or (g5839.t1) or (g14907.t1) or (g8068.t1) or (g15565.t1) or (g8392.t1) or (g6909.t1) or (g6909.t2) or (g3955.t1) or (g17078.t1) | -
ATP-dependent polydeoxyribonucleotide 5'-hydroxyl-kinase | a 5'-dephospho-[DNA] + ATP <=> a 5'-phospho-[DNA] + ADP + H+ | cytosol | - | (g17685.t1) or (g7957.t1) or (g7653.t1) | -
phosphoenolpyruvate carboxylase | phosphoenolpyruvate + H2O + CO2 => oxaloacetate + phosphate + H+ | cytosol | 4.1.1.31 | g10306.t1 | -
protoporphyrinogen IX oxidase | protoporphyrinogen IX + 3 oxygen => 3 hydrogen peroxide + protoporphyrin IX | chloroplast | 1.3.3.4 | g18713.t1 | -
1-(5-phosphoribosyl)-5-[(5-phosphoribosylamino)methylideneamino]imidazole-4-carboxamide isomerase, cytosol | 1-(5-phospho-β-D-ribosyl)-5-[(5-phosphoribosylamino)methylideneamino]imidazole-4-carboxamide => phosphoribulosylformimino-AICAR-phosphate | cytosol | - | (g14325.t1) or (g9054.t1) | -
imidazoleglycerol-phosphate synthase | ammonium + phosphoribulosylformimino-AICAR-phosphate => H2O + H+ + D-erythro-imidazole-glycerol-phosphate + 5-amino-1-(5-phospho-D-ribosyl)imidazole-4-carboxamide | cytosol | - | (g14325.t1) or (g9054.t1) | -
imidazoleglycerol-phosphate dehydratase, cytosol | D-erythro-imidazole-glycerol-phosphate => H2O + imidazole acetol-phosphate | cytosol | - | g6386.t1 | -
L-3-phosphoserine phosphatase | H2O + L(or D)-O-phosphoserine + H+ => phosphate + serine | cytosol | - | g10544.t1 | -
purine nucleosidase | H2O + a purine ribonucleoside => D-ribofuranose + a purine base | cytosol | - | g11072.t1 | -
Pyridoxamine-5'-phosphate phosphohydrolase | H2O + pyridoxamine 5'-phosphate => phosphate + pyridoxamine | cytosol | - | g11731.t1 | -
amidase | H2O + pyrazinamide => pyrazine-2-carboxylate + ammonium | cytosol | - | (g9205.t1) or (g4439.t1) or (g4180.t1) | -
quinone oxidoreductase | NADPH + 2 a quinone + H+ => 2 a semiquinone + NADP+ | cytosol | - | g4724.t1 | -
Q-insertase | a guanine34 in tRNA + queuine => guanine + a queuosine34 in tRNA | cytosol | - | g8372.t1 | -
NADH:acceptor oxidoreductase | ubiquinone-8 + NADH + H+ <=> NAD+ + ubiquinol-8 | cytosol | - | (g15538.t1) or (g16426.t1) | -
1516-dihydrobiliverdin:ferredoxin oxidoreductase | a reduced ferredoxin [iron-sulfur] cluster + biliverdin-IX-α + 2 H+ <=> an oxidized ferredoxin [iron-sulfur] cluster + 15,16-dihydrobiliverdin | chloroplast | - | g4944.t1 | -
phycoerythrobilin:ferredoxin oxidoreductase | a reduced ferredoxin [iron-sulfur] cluster + 15,16-dihydrobiliverdin <=> an oxidized ferredoxin [iron-sulfur] cluster + (3Z)-phycoerythrobilin | chloroplast | - | (g5894.t1) or (g15055.t1) or (g18106.t1) or (g17213.t1) or (g12597.t1) or (g15059.t1) or (g12598.t1) or (g12598.t2) or (g11286.t1) or (g11128.t1) or (g11129.t1) or (g8243.t1) or (g13666.t1) or (g15056.t1) | -
ribosylpyrimidine nucleosidase | H+ + H2O + a pyrimidine nucleoside => D-ribofuranose + a pyrimidine base | cytosol | - | (g3421.t1) or (g3421.t2) | -
RNA cyclase | an [RNA]-3'-ribonucleoside-3'-phosphate + ATP => an [RNA]-3'-ribunucleoside-2',3'-cyclophosphate + diphosphate + AMP | cytosol | - | g10122.t1 | -
RNA ligase (ATP) | a 5'-phospho-ribonucleoside-[RNA] + ATP + an [RNA]-3'-hydroxyl => diphosphate + AMP + a ribonucleic acid | cytosol | - | (g14401.t1) or (g5517.t1) | -
RNA polymerase II carboxy-terminal domain kinase | ATP + [a DNA-directed RNA-polymerase] <=> ADP + phospho-[DNA-directed RNA-polymerase] | cytosol | - | (g14397.t1) or (g7878.t2) or (g7878.t1) or (g4458.t1) or (g6288.t1) or (g10061.t1) or (g15185.t1) or (g11659.t1) or (g10142.t1) or (g5531.t1) or (g4591.t1) or (g13892.t1) or (g7264.t1) | -
Ribose-phosphate diphosphokinase, chloroplast | ATP + α-D-ribose 5-phosphate <=> AMP + 5-phospho-α-D-ribose 1-diphosphate + H+ | chloroplast | 2.7.6.1 | (g4438.t1) or (g11868.t1) | -
spermine:oxygen oxidoreductase (spermidine-forming) | N1,N12-diacetylspermine + H2O + oxygen => N1-acetylspermidine + hydrogen peroxide + 3-acetamidopropanal | cytosol | - | (g10173.t1) or (g4623.t1) or (g4623.t2) | -
spermine:oxygen oxidoreductase (spermidine-forming) | norspermine + oxygen + H2O => norspermidine + 3-aminopropanal + hydrogen peroxide | cytosol | - | (g10173.t1) or (g4623.t1) or (g4623.t2) | -
geranylgeranyl diphosphate reductase | 3 H+ + geranylgeranyl diphosphate + 3 NADPH => 3 NADP+ + phytyl diphosphate | cytosol | - | g17688.t1 | -
uroporphyrinogen I decarboxylase | uroporphyrinogen-I + 4 H+ => 4 CO2 + coproporphyrinogen I | cytosol | - | (g11592.t1) or (g13190.t1) or (g13187.t1) | -
oleamide hydrolase | oleamide + H2O <=> oleate + ammonium | cytosol | - | g4439.t1 | -
long-chain acyl-CoA synthetase (18:1(11Z)) | CoA + ATP + oleate => cis-vaccenoyl-CoA + AMP + diphosphate | cytosol | - | g7072.t1 | -
carboxylic ester hydrolase | (-)-methyl jasmonate + H2O => (-)-jasmonate + methanol + H+ | cytosol | - | (g6587.t1) or (g3780.t1) or (g9180.t1) or (g18464.t1) or (g8415.t1) or (g14906.t1) or (g12527.t1) or (g7267.t1) or (g11777.t1) or (g6366.t1) or (g9748.t1) or (g3880.t1) or (g10640.t1) or (g3866.t1) or (g12358.t1) or (g17237.t1) or (g12714.t1) or (g16393.t1) or (g14545.t1) or (g17479.t1) or (g10023.t1) or (g11489.t1) or (g9756.t1) or (g15313.t1) or (g6572.t1) or (g14090.t1) or (g9366.t1) or (g17012.t1) or (g11649.t1) or (g18644.t1) or (g3723.t1) or (g16499.t1) or (g3410.t1) or (g12662.t1) or (g9381.t1) or (g5606.t1) or (g9435.t1) or (g6634.t1) or (g16686.t1) or (g6319.t1) or (g5555.t1) or (g10150.t1) or (g6660.t1) or (g16108.t1) or (g4217.t1) or (g12272.t1) or (g10195.t1) or (g4446.t1) or (g4447.t1) or (g10867.t1) or (g7830.t1) or (g17242.t1) or (g4439.t1) or (g12084.t1) or (g8946.t1) or (g16790.t1) or (g4572.t1) or (g16634.t1) or (g4010.t1) or (g7956.t1) or (g6544.t1) or (g10908.t1) or (g10908.t2) or (g6710.t1) or (g6711.t1) or (g16601.t1) or (g18696.t1) or (g3953.t2) or (g3953.t1) or (g4135.t1) or (g4135.t2) or (g13848.t2) or (g11498.t1) or (g13848.t1) or (g11496.t1) or (g8116.t1) or (g7723.t1) or (g16809.t1) or (g18598.t1) or (g10224.t1) or (g5974.t1) or (g8116.t2) or (g14046.t1) or (g7712.t1) or (g10217.t1) or (g13405.t1) or (g7713.t1) or (g10216.t1) or (g14818.t1) or (g16360.t1) or (g7150.t1) or (g16891.t1) or (g6150.t1) or (g6361.t1) or (g14071.t1) or (g5596.t1) or (g8201.t2) or (g11824.t1) or (g9583.t1) or (g13357.t1) or (g4540.t1) or (g8733.t1) or (g4744.t1) or (g7268.t1) or (g10153.t1) or (g8201.t1) or (g7888.t1) or (g4122.t1) | -
beta-glucosidase | H2O + 4-methylumbelliferyl glucoside => 4-methylumbelliferone + D-glucopyranose | cytosol | - | (g14979.t1) or (g15299.t1) or (g4588.t1) or (g9161.t1) or (g7576.t1) or (g15159.t1) or (g7655.t1) or (g3745.t1) or (g3392.t1) or (g15569.t1) or (g3867.t2) or (g3867.t1) or (g6003.t1) or (g6003.t2) or (g14143.t1) | -
dihydroneopterin aldolase | 7,8-dihydromonapterin => glycolaldehyde + 6-(hydroxymethyl)-7,8-dihydropterin | cytosol | - | (g5396.t1) or (g5396.t2) | -
ADP phosphatase | ADP + H2O => phosphate + H+ + AMP | cytosol | - | (g8172.t1) or (g6703.t1) | -
Sinapate:CoA ligase (AMP-forming) | sinapate + CoA + ATP => sinapoyl-CoA + AMP + diphosphate | cytosol | - | (g16417.t1) or (g11358.t1) | -
2-Aminomuconate aminohydrolase | NADPH + sinapoyl-CoA + H+ <=> CoA + sinapaldehyde + NADP+ | cytosol | - | (g11845.t1) or (g9388.t1) or (g4809.t1) | -
inositol 1,3,4-trisphosphate 1-phosphatase | D-myo-inositol (1,3,4)-trisphosphate + H2O => D-myo-inositol (3,4)-bisphosphate + phosphate | cytosol | - | g5839.t1 | -
D-myo-Inositol-3,4-bisphosphate 4-phosphohydrolase | D-myo-inositol (3,4)-bisphosphate + H2O => phosphate + 1D-myo-inositol 3-monophosphate | cytosol | - | (g16464.t2) or (g16464.t1) | -
RXN-10948 | D-myo-inositol (4,5)-bisphosphate + ATP <=> H+ + D-myo-inositol (1,4,5)-trisphosphate + ADP | cytosol | - | g11793.t1 | -
ATP:1D-myo-inositol-1,4,5-trisphosphate 3,6-phosphotransferase | 2 ATP + D-myo-inositol (1,4,5)-trisphosphate <=> D-myo-inositol 1,3,4,5,6-pentakisphosphate + 2 ADP + 2 H+ | cytosol | - | g11793.t1 | -
RXN-10963 | H2O + a diphospho-1D-myo-inositol tetrakisphosphate <=> D-myo-inositol 1,3,4,5,6-pentakisphosphate + phosphate + H+ | cytosol | - | (g7274.t1) or (g7274.t2) | -
myo-inositol-monophosphate monophosphatase | a myo-inositol monophosphate + H2O => myo-inositol + phosphate | cytosol | - | (g8328.t1) or (g8455.t1) or (g4007.t1) or (g13635.t1) or (g9197.t1) or (g11499.t1) or (g11499.t2) | -
myo-inositol-5-phosphate monophosphatase | H2O + 1D-myo-inositol 5-monophosphate => phosphate + myo-inositol | cytosol | - | (g8328.t1) or (g8455.t1) or (g4007.t1) or (g13635.t1) or (g9197.t1) or (g11499.t1) or (g11499.t2) | -
myo-inositol-6-phosphate monophosphatase | 1D-myo-inositol 6-monophosphate + H2O => myo-inositol + phosphate | cytosol | - | (g8328.t1) or (g8455.t1) or (g4007.t1) or (g13635.t1) or (g9197.t1) or (g11499.t1) or (g11499.t2) | -
inositol-1,3,4-trisphosphate 4-phosphatase | D-myo-inositol (1,3,4)-trisphosphate + H2O => D-myo-inositol (1,3)-bisphosphate + phosphate | cytosol | - | (g16464.t2) or (g16464.t1) | -
RXN-10965 | H2O + 1D-myo-inositol 1,5-bis(diphosphate) 2,3,4,6-tetrakisphosphate <=> phosphate + H+ + 1D-myoinositol 5-diphosphate 1,2,3,4,6-pentakisphosphate | cytosol | - | (g7274.t1) or (g7274.t2) | -
5-Diphosphoinositol pentakisphosphate diphosphohydrolase | H2O + 1D-myoinositol 5-diphosphate 1,2,3,4,6-pentakisphosphate => phosphate + phytate + H+ | cytosol | - | (g7274.t1) or (g7274.t2) | -
RXN-10977 | 1D-myo-inositol 1-diphosphate 2,3,4,5,6-pentakisphosphate + H2O <=> phytate + phosphate + H+ | cytosol | - | (g7274.t1) or (g7274.t2) | -
RXN-10978 | H2O + 1D-myo-inositol 3-diphosphate 1,2,4,5,6-pentakisphosphate <=> phosphate + phytate + 2 H+ | cytosol | - | (g7274.t1) or (g7274.t2) | -
RXN-7186 | ATP + 1D-myo-inositol (1,2,3,4,6)-pentakisphosphate <=> phytate + H+ + ADP | cytosol | - | g11793.t1 | -
RXN-10975 | H2O + 1D-myo-inositol 1,5-bis(diphosphate) 2,3,4,6-tetrakisphosphate <=> phosphate + H+ + 1D-myo-inositol 1-diphosphate 2,3,4,5,6-pentakisphosphate | cytosol | - | (g7274.t1) or (g7274.t2) | -
RXN-10976 | 3,5-bisdiphosphoinositol-1D-myo-inositol 2,3,4,6-tetrakisphosphate + H2O <=> phosphate + 1D-myo-inositol 3-diphosphate 1,2,4,5,6-pentakisphosphate | cytosol | - | (g7274.t1) or (g7274.t2) | -
G/T glycosylase | a DNA containing a mismatch + H2O => an apyrimidinic site in DNA + thymine | cytosol | - | g6784.t1 | -
RNA helicase | wound RNA + H2O + ATP => an unwound RNA + ADP + H+ + phosphate | cytosol | - | (g12352.t1) or (g14557.t1) or (g13640.t1) or (g9645.t1) or (g8054.t1) or (g14628.t1) or (g12633.t1) or (g6228.t1) or (g14422.t1) or (g5704.t1) or (g12011.t1) or (g10980.t1) or (g5557.t1) or (g16471.t1) or (g7972.t1) or (g10470.t1) or (g3389.t1) or (g10859.t1) or (g14499.t1) or (g15677.t1) or (g13958.t1) or (g15171.t1) or (g11240.t1) or (g8488.t1) or (g11229.t1) or (g11881.t1) or (g16378.t1) or (g3361.t1) or (g4239.t1) or (g7725.t1) or (g3928.t1) or (g7681.t1) or (g16107.t1) or (g12366.t1) or (g3977.t1) or (g3631.t1) or (g5519.t1) or (g8511.t1) or (g14428.t1) or (g4372.t1) or (g16362.t1) or (g14680.t1) or (g5670.t1) or (g10184.t1) or (g5333.t1) or (g11214.t1) or (g14144.t3) or (g14144.t1) or (g14144.t2) or (g16662.t2) or (g16662.t1) or (g8247.t1) or (g8247.t2) or (g19005.t1) or (g19005.t2) or (g7239.t2) or (g7239.t1) or (g12772.t2) or (g3811.t1) or (g12772.t1) or (g9351.t1) or (g12773.t1) or (g7825.t1) or (g11426.t1) or (g15677.t2) or (g9644.t1) or (g5558.t1) or (g13465.t1) or (g9683.t1) or (g9330.t1) or (g5435.t1) | -
ATP phosphohydrolase (protein-secreting) | H2O + ATP + a double-helix DNA => ADP + phosphate + H+ + an unwound double-stranded DNA | cytosol | - | (g18262.t1) or (g6172.t1) or (g8054.t1) or (g16486.t1) or (g16485.t1) or (g12667.t1) or (g3347.t1) or (g4320.t1) or (g3638.t1) or (g4034.t1) or (g16725.t1) or (g15043.t1) or (g4177.t1) or (g8892.t1) or (g15763.t1) or (g5564.t1) or (g7547.t1) or (g5584.t1) or (g3519.t1) or (g15790.t1) or (g11714.t1) or (g9695.t1) or (g12665.t1) or (g8214.t1) or (g3314.t1) or (g9411.t1) or (g3905.t1) or (g4689.t1) or (g9106.t1) or (g9707.t1) or (g8862.t1) or (g3361.t1) or (g17887.t1) or (g9505.t1) or (g5541.t1) or (g15747.t1) or (g3721.t1) or (g10753.t1) or (g10487.t1) or (g18054.t1) or (g16457.t1) or (g17021.t1) or (g17021.t2) or (g16990.t2) or (g16990.t1) or (g7265.t2) or (g7265.t1) or (g13668.t3) or (g13668.t2) or (g13668.t1) or (g13668.t4) or (g13668.t5) or (g7825.t1) or (g11426.t1) or (g7205.t2) or (g7649.t1) or (g15093.t1) or (g15093.t2) or (g7205.t1) or (g7873.t1) or (g14786.t1) or (g3617.t1) or (g15496.t1) or (g18799.t1) or (g7264.t1) or (g18714.t1) or (g3678.t1) or (g13248.t1) or (g18799.t2) or (g6953.t1) or (g16648.t1) or (g18798.t1) or (g8093.t1) or (g5563.t1) or (g16648.t2) or (g17097.t1) or (g14005.t1) | -
methemoglobin reductase | 2 a ferrihemoglobin + NADH => 2 a ferrohemoglobin + NAD+ + H+ | cytosol | - | (g14679.t1) or (g10569.t1) or (g14039.t1) or (g11278.t1) or (g14039.t3) or (g14039.t2) or (g12703.t1) | -
N-acetylglucosamine-6-sulfatase | [keratan sulfate]-α-N-acetyl-D-glucosamine 6-O-sulfate + H2O => H+ + [keratan sulfate]-α-N-acetyl-D-glucosamine + sulfate | cytosol | - | g11052.t1 | -
separase | H2O + a RAD21 cohesin subunit => a peptide | cytosol | - | g9941.t1 | -
FAD-AMP lyase (cyclizing) | FAD <=> riboflavin cyclic-4',5'-phosphate + AMP | cytosol | - | g10838.t1 | -
all-trans-8′-apo-β-carotenal 15,15′-oxygenase | 8'-apo-β-carotenal + oxygen => all-trans-retinal + (2E,4E,6E)-2,6-dimethylocta-2,4,6-trienedial | cytosol | - | (g4059.t1) or (g12750.t1) or (g12754.t1) or (g12753.t1) | -
retinal dehydrogenase | NAD+ + all-trans-retinal + H2O => 2 H+ + NADH + all-trans-retinoate | cytosol | - | g14621.t1 | -
all-trans-retinol dehydrogenase (NAD) | NAD+ + all-trans-retinol <=> all-trans-retinal + NADH + H+ | cytosol | - | (g16254.t1) or (g14027.t1) or (g11458.t1) or (g6090.t1) | -
primary amine oxidase | H2O + oxygen + cadaverine => hydrogen peroxide + 5-aminopentanal + ammonium | cytosol | - | g8918.t1 | -
23S rRNA pseudouridine2457 synthase | uridine2457 in 23S rRNA => a pseudouridine2457 in 23S rRNA | cytosol | - | g14717.t1 | -
23S rRNA pseudouridine2605 synthase | uridine2605 in 23S rRNA => a pseudouridine2605 in 23S rRNA | cytosol | - | (g9031.t2) or (g9031.t1) or (g8059.t1) or (g9585.t1) | -
23S rRNA pseudouridine1911/1915/1917 synthase | a 23S rRNA uridine1911/1915/1917 => a pseudouridine1911/1915/1917 in 23S rRNA | cytosol | - | (g6444.t1) or (g15693.t1) or (g6874.t1) or (g4957.t1) | -
23S rRNA pseudouridine955/2504/2580 synthase | uridine955/2504/2580 in 23S rRNA => a pseudouridine955/2504/2580 in 23S rRNA | cytosol | - | (g15693.t1) or (g6874.t1) | -
tRNA pseudouridine55 synthase | a uridine55 in tRNA => a pseudouridine55 in tRNA | cytosol | - | (g13140.t1) or (g18160.t1) | -
tRNA pseudouridine65 synthase | a uridine65 in tRNA => a pseudouridine65 in tRNA | cytosol | - | (g4957.t1) or (g5890.t1) | -
tRNA pseudouridine13 synthase | a uridine13 in tRNA => a pseudouridine13 in tRNA | cytosol | - | (g10324.t1) or (g3676.t1) or (g7967.t1) | -
tRNA pseudouridine32 synthase | a uridine32 in tRNA => a pseudouridine32 in tRNA | cytosol | - | g7953.t1 | -
23S rRNA pseudouridine746 synthase | uridine746 in 23S rRNA => a pseudouridine746 in 23S rRNA | cytosol | - | g7953.t1 | -
4α,14α-dimethyl-5α-cholesta-8,24-dien-3β-ol 14-demethylase | 2 H+ + 3 oxygen + 3 NADPH + 4α,14α-dimethyl-5α-cholesta-8,24-dien-3β-ol => formate + 3 NADP+ + 4α-methyl-5α-cholesta-8,14,24-trien-3β-ol + 4 H2O | cytosol | - | (g12686.t1) or (g18563.t1) or (g4142.t1) or (g12687.t1) or (g14467.t1) or (g11283.t1) or (g4115.t1) or (g12684.t1) or (g14468.t1) or (g12685.t1) or (g13113.t1) | -
4-α-methyl-zymosterol Δ8-Δ7-sterol isomerase | 4α-methyl-zymosterol <=> 4α-methyl-5α-cholesta-7,24-dien-3β-ol | cytosol | - | g8228.t1 | -
UDP-N-acetylglucosamine:protein-L-serine β-N-acetylglucosaminyltransferase | a [protein]-L-serine + UDP-N-acetyl-α-D-glucosamine <=> UDP + an N-acetyl-β-D-glucosaminyl-L-serine-[glycoprotein] + H+ | cytosol | - | (g10967.t1) or (g12329.t1) or (g11417.t1) or (g8354.t1) or (g5092.t1) or (g10615.t1) or (g6878.t1) or (g15297.t1) or (g16902.t1) or (g14025.t1) or (g4500.t1) or (g4675.t2) or (g4675.t3) or (g4675.t1) or (g4635.t1) or (g4636.t2) or (g4636.t1) or (g8730.t1) or (g8730.t2) or (g4501.t1) or (g8986.t1) or (g13999.t1) or (g9934.t1) | -
UDP-N-acetylglucosamine:protein-L-threonine β-N-acetylglucosaminyltransferase | UDP-N-acetyl-α-D-glucosamine + a [protein]-L-threonine <=> UDP + an N-acetyl-β-D-glucosaminyl-L-threonine-[glycoprotein] + H+ | cytosol | - | (g10967.t1) or (g12329.t1) or (g11417.t1) or (g8354.t1) or (g5092.t1) or (g10615.t1) or (g6878.t1) or (g15297.t1) or (g16902.t1) or (g14025.t1) or (g4500.t1) or (g4675.t2) or (g4675.t3) or (g4675.t1) or (g4635.t1) or (g4636.t2) or (g4636.t1) or (g8730.t1) or (g8730.t2) or (g4501.t1) or (g8986.t1) or (g13999.t1) or (g9934.t1) | -
protein-ribulosamine 3-kinase | a [protein]-N6-D-ribulosyl-L-lysine + ATP <=> ADP + a [protein]-N6-(3-O-phospho-D-ribulosyl)-L-lysine + H+ | cytosol | - | (g5562.t1) or (g5789.t1) | -
ATP:[protein]-N6-D-fructosyl-L-lysine 3-phosphotransferase | ATP + a [protein]-N6-D-fructosyl-L-lysine => ADP + H+ + a [protein]-N6-(3-O-phospho-D-fructosyl)-L-lysine | cytosol | - | g5562.t1 | -
2',3'-cyclic-nucleotide 3'-phosphodiesterase | adenosine 2',3'-cyclic monophosphate + H2O => H+ + adenosine 2'-monophosphate | cytosol | - | g13204.t1 | -
2',3'-cyclic-nucleotide 3'-phosphodiesterase | guanosine 2',3'-cyclic monophosphate + H2O => H+ + guanosine 2'-monophosphate | cytosol | - | g13204.t1 | -
2',3'-cyclic-nucleotide 3'-phosphodiesterase | H2O + cytidine 2',3'-cyclic monophosphate => H+ + cytidine 2'-monophosphate | cytosol | - | g13204.t1 | -
2',3'-cyclic-nucleotide 3'-phosphodiesterase | uridine 2'3'-cyclic monophosphate + H2O => H+ + uridine 2'-monophosphate | cytosol | - | g13204.t1 | -
triglyceride lipase | tributyrin + H2O => H+ + 1,2-dibutyrin + butanoate | cytosol | - | (g7268.t1) or (g6660.t1) or (g7267.t1) or (g16277.t1) or (g7888.t1) or (g18464.t1) or (g4005.t1) or (g11777.t1) or (g10153.t1) or (g4252.t1) or (g15282.t1) or (g7889.t1) or (g6213.t1) or (g8415.t1) or (g15121.t1) or (g6572.t1) or (g7956.t1) or (g14090.t1) or (g3953.t2) or (g3953.t1) or (g6361.t1) or (g9583.t1) or (g13357.t1) or (g4540.t1) or (g14071.t1) or (g5596.t1) or (g8201.t2) or (g8201.t1) | -
alpha-galactosidase | an α-D-galactoside + H2O => a non galactosylated galactose acceptor + α-D-galactose | cytosol | - | (g7654.t1) or (g9496.t1) | -
spermine:oxygen oxidoreductase (spermidine-forming) | oxygen + H2O + N1-acetylspermine => spermidine + 3-acetamidopropanal + hydrogen peroxide | cytosol | - | (g10173.t1) or (g4623.t1) or (g4623.t2) | -
N-acetylphosphatidylethanolamine-hydrolysing phospholipas | an N-acylphosphatidylethanolamine + H2O => H+ + a 1,2-diacyl-sn-glycerol 3-phosphate + an N-acylethanolamine | cytosol | - | g13449.t1 | -
1-acyl-sn-glycerol-3-phosphate acyltransferase | a long-chain acyl-CoA + a 1-acyl-sn-glycerol 3-phosphate <=> CoA + a 1,2-diacyl-sn-glycerol 3-phosphate | cytosol | - | (g9242.t1) or (g3947.t1) or (g11014.t1) or (g8311.t1) | -
nucleoside-diphosphatase | UDP + H2O => phosphate + H+ + UMP | cytosol | - | (g18461.t1) or (g6703.t1) or (g8172.t1) or (g15997.t1) | -
carboxylic ester hydrolase | salicyl-6-hydroxy-2-cyclohexene-on-oyl + H2O => 6-hydroxy-2-cyclohexen-one-carboxylate + salicyl alcohol + H+ | cytosol | - | (g6587.t1) or (g3780.t1) or (g9180.t1) or (g18464.t1) or (g8415.t1) or (g14906.t1) or (g12527.t1) or (g7267.t1) or (g11777.t1) or (g6366.t1) or (g9748.t1) or (g3880.t1) or (g10640.t1) or (g3866.t1) or (g12358.t1) or (g17237.t1) or (g12714.t1) or (g16393.t1) or (g14545.t1) or (g17479.t1) or (g10023.t1) or (g11489.t1) or (g9756.t1) or (g15313.t1) or (g6572.t1) or (g14090.t1) or (g9366.t1) or (g17012.t1) or (g11649.t1) or (g18644.t1) or (g3723.t1) or (g16499.t1) or (g3410.t1) or (g12662.t1) or (g9381.t1) or (g5606.t1) or (g9435.t1) or (g6634.t1) or (g16686.t1) or (g6319.t1) or (g5555.t1) or (g10150.t1) or (g6660.t1) or (g16108.t1) or (g4217.t1) or (g12272.t1) or (g10195.t1) or (g4446.t1) or (g4447.t1) or (g10867.t1) or (g7830.t1) or (g17242.t1) or (g4439.t1) or (g12084.t1) or (g8946.t1) or (g16790.t1) or (g4572.t1) or (g16634.t1) or (g4010.t1) or (g7956.t1) or (g6544.t1) or (g10908.t1) or (g10908.t2) or (g6710.t1) or (g6711.t1) or (g16601.t1) or (g18696.t1) or (g3953.t2) or (g3953.t1) or (g4135.t1) or (g4135.t2) or (g13848.t2) or (g11498.t1) or (g13848.t1) or (g11496.t1) or (g8116.t1) or (g7723.t1) or (g16809.t1) or (g18598.t1) or (g10224.t1) or (g5974.t1) or (g8116.t2) or (g14046.t1) or (g7712.t1) or (g10217.t1) or (g13405.t1) or (g7713.t1) or (g10216.t1) or (g14818.t1) or (g16360.t1) or (g7150.t1) or (g16891.t1) or (g6150.t1) or (g6361.t1) or (g14071.t1) or (g5596.t1) or (g8201.t2) or (g11824.t1) or (g9583.t1) or (g13357.t1) or (g4540.t1) or (g8733.t1) or (g4744.t1) or (g7268.t1) or (g10153.t1) or (g8201.t1) or (g7888.t1) or (g4122.t1) | -
cellulose 1,4-beta-cellobiosidase (non-reducing end) | H2O + cellotetraose => 2 β-D-cellobiose | cytosol | - | g9156.t1 | -
1-16:0-2-18:2-phosphatidylcholine sn-1 acylhydrolase | 1-palmitoyl-2-linoleoyl-phosphatidylcholine + H2O => 1-18:2-2-lysophosphatidylcholine + palmitate + H+ | cytosol | - | (g7956.t1) or (g16790.t1) or (g11777.t1) or (g10153.t1) or (g9583.t1) | -
CrtL | a carotenoid ψ-end group => a carotenoid β-end group | cytosol | - | g10898.t1 | -
tRNAHis guanylyltransferase | GTP + ATP + 5'-phospho-ribonucleotide-[tRNAHis] => 5'-triphospho-guanosine-ribonucleotide-[tRNAHis] + AMP + diphosphate | cytosol | - | g8316.t1 | -
tRNAHis adenylyltransferase | ATP + 5'-phospho-ribonucleotide-[tRNAHis] + H+ => diphosphate + 5'-(5'-diphosphoadenosine)-ribonucleotide-[tRNAHis] | cytosol | - | g8316.t1 | -
tRNAHis guanylyltransferase | GTP + 5'-(5'-diphosphoadenosine)-ribonucleotide-[tRNAHis] => AMP + H+ + 5'-triphospho-guanosine-ribonucleotide-[tRNAHis] | cytosol | - | g8316.t1 | -
chitinase-domain containing protein | H2O + chitin => N,N'-diacetylchitobiose | cytosol | - | g12144.t1 | -
xanthine oxidase (superoxide-forming) | an organic molecule + 2 oxygen + H2O => 2 H+ + 2 superoxide + an alcohol | cytosol | - | (g7301.t1) or (g7288.t1) or (g7300.t1) | -
chitinase-domain containing protein | a chitodextrin + H2O => N,N',N''-triacetylchitotriose | cytosol | - | g12144.t1 | -
3-ketodihydrosphinganine (C20) reductase | NADP+ + sphinganine (C20) <=> NADPH + H+ + 3-dehydrosphinganine (C20) | cytosol | - | (g6988.t2) or (g6988.t1) | -
3-ketodihydrosphinganine (C18) reductase | L-threo-sphinganine + NADP+ <=> 3-dehydrosphinganine + H+ + NADPH | cytosol | - | (g6988.t2) or (g6988.t1) | -
perakine reductase | perakine + NADPH + H+ => raucaffrinoline + NADP+ | cytosol | - | g7905.t1 | -
Deg1 | a uridine38/39 in tRNA <=> a pseudouridine38/39 in tRNA | cytosol | - | (g10597.t1) or (g10598.t1) | -
8-oxo-dGDP phosphatase | 8-oxo-dGDP + H2O => phosphate + 8-oxo-dGMP + H+ | cytosol | - | g12164.t1 | -
8-oxo-dGTP phosphohydrolase | 8-oxo-dGTP + 2 H2O <=> 8-oxo-dGMP + 2 H+ + 2 phosphate | cytosol | - | g8172.t1 | -
m7GpppN-mRNA hydrolase | H2O + a 5'-(N7-methyl 5'-triphosphoguanosine)-(purine-ribonucleotide)-[mRNA] <=> a 5'-phosphopurine-[mRNA] + N7-methylguanosine 5'-diphosphate + 2 H+ | cytosol | - | (g6091.t2) or (g6091.t1) | -
m7GpppX diphosphatase | H2O + a 5'-(N7-methyl 5'-triphosphoguanosine)-(purine-ribonucleotide)-[mRNA] <=> a 5'-diphospho-purine-[mRNA] + 2 H+ + N7-methylguanosine 5'-phosphate | cytosol | - | g3453.t1 | -
cyanate hydratase | hydrogencarbonate + 3 H+ + cyanate => ammonium + 2 CO2 | cytosol | - | (g13316.t2) or (g13316.t1) | -
(Z)-3-ureidoacrylate peracid amidohydrolase | (Z)-3-ureidoacrylate peracid + H+ + H2O => ammonium + CO2 + (Z)-3-peroxyaminoacrylate | cytosol | - | (g11456.t1) or (g7495.t1) | -
(Z)-2-methylureidoacrylate peracid amidohydrolase | (Z)-2-methylureidoacrylate peracid + H+ + H2O => ammonium + CO2 + (Z)-2-methyl-peroxyaminoacrylate | cytosol | - | (g11456.t1) or (g7495.t1) | -
peroxyureidoacrylate/ureidoacrylate amidohydrolase | (Z)-2-methylureidoacrylate peracid + H2O => (Z)-2-methyl-peroxyaminoacrylate + carbamate + H+ | cytosol | - | (g11456.t1) or (g7495.t1) | -
fatty acid synthase | NADPH + H+ + a 3-oxo-docosapentaenoyl [acp] => NADP+ + a (3R)-3-hydroxy-docosapentaenoyl-[acp] | cytosol | - | (g6474.t1) or (g8072.t1) or (g11727.t1) or (g11727.t2) or (g6627.t1) or (g12369.t1) or (g4110.t1) or (g4145.t1) or (g6533.t1) or (g9383.t1) or (g16194.t1) or (g4673.t1) or (g11832.t1) or (g9620.t1) or (g9793.t1) or (g6672.t1) or (g5720.t1) or (g10418.t1) or (g12855.t1) or (g7739.t1) or (g7801.t1) | -
(6R)-6beta-hydroxy-1,4,5,6-tetrahydronicotinamide-adenine-dinucleotide-phosphate 6-epimerase | (R)-NADPHX => (S)-NADPHX | cytosol | - | g11593.t1 | -
ATP-dependent NADPH-hydrate dehydratase | ATP + (S)-NADPHX <=> H+ + NADPH + ADP + phosphate | cytosol | - | g8521.t1 | -
2-aminophenol:oxygen oxidoreductase | 2 oxygen + 4 2-aminophenol => 4 1,2-benzoquinone monoimine + 4 H2O | cytosol | - | (g18850.t1) or (g10482.t1) or (g11098.t1) | -
Sulfur:oxygen oxidoreductase | oxygen + S-sulfanylglutathione + H2O => 2 H+ + glutathione + sulfite | cytosol | - | g13024.t1 | -
glutathione S-transferase | 1-chloro-2,4-dinitrobenzene + glutathione <=> 2,4-dinitrophenyl-S-glutathione + chloride + H+ | cytosol | - | (g10212.t1) or (g11419.t1) or (g9040.t1) or (g4894.t1) or (g11177.t1) or (g10525.t1) or (g11885.t1) or (g6107.t1) or (g17405.t1) or (g10139.t1) or (g13062.t1) or (g13062.t2) or (g3562.t2) or (g3562.t1) or (g6792.t2) or (g6792.t1) or (g10206.t1) or (g10214.t1) or (g10291.t1) or (g10211.t1) or (g10208.t1) or (g10204.t1) or (g10205.t1) or (g9113.t1) or (g10062.t1) or (g3279.t1) | -
channel-conductance-controlling ATPase | ATP [cytosol] + chloride [cytosol] + H2O [cytosol] <=> H+ [cytosol] + chloride [extracellular] + ADP [cytosol] + phosphate [cytosol] | several | - | (g10046.t1) or (g10046.t2) | -
TransportSeed-CL- | chloride [extracellular] => chloride [cytosol] | several | - | - | -
glutathione:hydrogen-peroxide oxidoreductase | hydrogen peroxide + 2 glutathione => glutathione disulfide + 2 H2O | cytosol | - | g5801.t1 | -
glutathione-disulfide reductase | NADH + glutathione disulfide + H+ => 2 glutathione + NAD+ | cytosol | 1.8.1.7 | (g7897.t1) or (g13147.t2) or (g13147.t3) or (g13147.t1) | -
γ-glutamyltranspeptidase | glycyl-glycine + glutathione => γ-L-glutamyl-glycylglycine + L-cysteinyl-glycine | cytosol | - | g8263.t1 | -
glutathione-disulfide reductase (NADP) | glutathione disulfide + NADPH + H+ => 2 glutathione + NADP+ | cytosol | - | (g7897.t1) or (g13147.t2) or (g13147.t3) or (g13147.t1) | -
RXN-13191 | magnesium-protoporphyrin IX 13-monomethyl ester + 3 NADPH + 2 H+ + 3 oxygen => 3,8-divinyl protochlorophyllide a + 3 NADP+ + 5 H2O | cytosol | - | - | -
3,8-divinyl protochlorophyllide a 8-vinyl-reductase (NADPH) | NADP+ + protochlorophyllide a <=> 3,8-divinyl protochlorophyllide a + H+ + NADPH | cytosol | - | g14823.t1 | -
acetoacetyl-CoA reductase | a (3R)-3-hydroxyacyl-CoA + NADP+ <=> a 3-oxoacyl-CoA + NADPH + H+ | cytosol | - | (g5421.t1) or (g10833.t1) | -
3-hydroxyacyl-CoA dehydrogenase | a (3S)-3-hydroxyacyl-CoA + NAD+ <=> a 3-oxoacyl-CoA + NADH + H+ | cytosol | - | (g3371.t1) or (g12553.t1) or (g3527.t1) or (g7899.t1) or (g17267.t1) or (g14423.t1) or (g10833.t1) or (g10495.t1) or (g10495.t2) or (g3370.t1) | -
15-tetracosenoate—CoA ligase | (15Z)-tetracosenoate + CoA + ATP => (Z)-15-tetracosenoyl-CoA + diphosphate + AMP | cytosol | - | (g17549.t1) or (g7072.t1) or (g10473.t1) or (g7800.t1) or (g16711.t1) | -
phosphatidylglycerophosphatase | phosphatidylglycerophosphate (1-octadecenoyl(9Z), 2-palmitoyl) + H2O => 1-oleoyl-2-palmitoyl-phosphatidylglycerol + phosphate | cytosol | - | (g10691.t1) or (g18540.t1) or (g18540.t2) | -
geranylgeranyl-diphosphate geranylgeranyltransferase | 2 geranylgeranyl diphosphate => 15-cis-phytoene + 2 diphosphate | cytosol | - | g11610.t1 | -
15-cis phytoene desaturase | 15-cis-phytoene + 2 a plastoquinone => 9,15,9'-tri-cis-ζ-carotene + 2 a plastoquinol | cytosol | - | g10852.t1 | -
phosphatidylinositol 4-phosphate phospholipase C | H2O + a 1-phosphatidyl-1D-myo-inositol 4-phosphate => D-myo-inositol (1,4)-bisphosphate + H+ + a 1,2-diacyl-sn-glycerol | cytosol | - | g5060.t1 | -
acyl-CoA thioesterase | H2O + dihomo γ-linolenoyl-CoA => H+ + di-homo-γ-linolenate + CoA | cytosol | - | (g8629.t1) or (g8210.t1) | -
11-oxo-beta-amyrin 30-oxidase | 11-oxo-β-amyrin + 3 oxygen + 2 H+ + 3 NADPH => 3 NADP+ + 4 H2O + glycyrrhetinate | cytosol | - | (g17199.t1) or (g13263.t1) | -
isobutanal dehydrogenase | isobutanal + CoA + NAD+ <=> H+ + NADH + isobutanoyl-CoA | cytosol | - | (g13009.t1) or (g13009.t2) | -
RXN-13684 | H2O + a mercapturate => acetate + an L-cysteine-S-conjugate | cytosol | - | g3438.t1 | -
RXN-15582 | an L-cysteine-S-conjugate => a thiol + 2-aminoprop-2-enoate | cytosol | - | g5970.t1 | -
L-gulonolactone oxidase | oxygen + L-gulono-1,4-lactone => L-ascorbate + H+ + hydrogen peroxide | cytosol | - | (g11422.t1) or (g4340.t1) | -
Fe(III):ascorbate oxidorectuctase (electron-translocating) | L-ascorbate [cytosol] + Fe3+ [extracellular] => monodehydroascorbate radical [cytosol] + Fe2+ [extracellular] | several | - | g3940.t1 | -
ferrous iron uptake (GTP-dependent), plasma membrane | Fe2+ [extracellular] + H2O [cytosol] + GTP [cytosol] => H+ [cytosol] + phosphate [cytosol] + Fe2+ [cytosol] + GDP [cytosol] | several | - | (g12040.t1) or (g4381.t1) | -
ferroxidase | 4 H+ + oxygen + 4 Fe2+ => 2 H2O + 4 Fe3+ | cytosol | - | g14315.t1 | -
TransportSeed-FE+2 | Fe2+ [extracellular] => Fe2+ [cytosol] | several | - | - | -
24,25-dihydrolanosterol 14-demethylase | 24,25-dihydrolanosterol + 3 oxygen + 2 H+ + 3 NADPH => 4,4-dimethyl-5-α-cholesta-8,14-dien-3-β-ol + 4 H2O + 3 NADP+ + formate | cytosol | - | (g12686.t1) or (g18563.t1) or (g4142.t1) or (g12687.t1) or (g14467.t1) or (g11283.t1) or (g4115.t1) or (g12684.t1) or (g14468.t1) or (g12685.t1) or (g13113.t1) | -
3-hydroxyisobutyryl-CoA hydrolase | H2O + 3-hydroxy-isobutanoyl-CoA => H+ + 3-hydroxy-isobutanoate + CoA | cytosol | - | (g9307.t1) or (g4522.t1) or (g3371.t1) or (g3781.t1) or (g15746.t1) or (g13924.t1) or (g4402.t1) or (g14423.t1) or (g8096.t1) or (g9773.t1) or (g15200.t1) or (g10722.t1) or (g13924.t2) | -
(R)-2-hydroxybutane-1,2,4-tricarboxylate hydro-lyase [(1R,2S)-1-hydroxybutane-1,2,4-tricarboxylate-forming] | (2R)-homocitrate <=> (1R,2S)-homoisocitrate | cytosol | - | (g18076.t1) or (g9335.t1) | -
sterol 14-demethylase | 3 oxygen + 2 H+ + 3 NADPH + a 14α-methylsteroid => formate + 3 NADP+ + a Δ14steroid + 4 H2O | cytosol | - | (g12686.t1) or (g18563.t1) or (g4142.t1) or (g12687.t1) or (g14467.t1) or (g11283.t1) or (g4115.t1) or (g12684.t1) or (g14468.t1) or (g12685.t1) or (g13113.t1) | -
ADAR1 | H2O + H+ + an adenine37 in tRNAala <=> a hypoxanthine37 in tRNAala + ammonium | cytosol | - | g7417.t1 | -
ADAR1 | H2O + H+ + an adenine34 in tRNA <=> ammonium + a hypoxanthine 34 in tRNAs | cytosol | - | g9923.t1 | -
β-D-4-deoxy-gluc-4-enuronosyl-2-sulfate-(1,3)-N-acetyl-β-D-galactosamine hydrolase | 4-deoxy-β-D-gluc-4-enuronosyl-2-sulfate-(1,3)-N-acetyl-β-D-galactosamine + H2O => 5-dehydro-4-deoxy-2-O-sulfo-D-glucuronate + N-acetyl-D-galactosamine | cytosol | - | (g7658.t3) or (g7658.t2) or (g7658.t1) | -